# Photosynthesis > calvin cycle > ribulose-1,5-bisphosphat carboxylase/oxygenase (RuBisCo) activity > RuBisCo regulation > rbcL-mRNA stability factor (MRL1)

Organism: Olea europaea
Source: MapMan bin assignment (PLAZA 5.0)

Genes assigned to this bin (1):
- Oeu046116.1

Identifier: 1.2.1.3.5
Parent bin: Photosynthesis > calvin cycle > ribulose-1,5-bisphosphat carboxylase/oxygenase (RuBisCo) activity > RuBisCo regulation
